Pathway: Sulfur relay system - Pseudodesulfovibrio cashew
KEGG pathway psel04122
Organism: Pseudodesulfovibrio cashew (Prokaryotes > Bacteria > Thermodesulfobacteriota > Pseudodesulfovibrio)
Genes are placed on KEGG's reference pathway by orthology. The organism may not use every step.
Class: Genetic Information Processing > Folding, sorting and degradation

Interactions and regulation (reference wiring, genes placed by orthology):
GM415_12820 [moaD] binds GM415_08835 [moeB]/GM415_12815 [moeB]/GM415_10845 [moeZR].
GM415_12820 [moaD] activates GM415_01485 [MOCS2B].
nifS activates GM415_08835 [moeB]/GM415_12815 [moeB]/GM415_10845 [moeZR].
thiS activates thiF.

Genes:
nifS (GM415_14810): cysteine desulfurase NifS [K04487; EC 2.8.1.7]
GM415_01510: tRNA(5-methylaminomethyl-2-thiouridylate) methyltransferase [K00566; EC 2.8.1.13]
mnmA (GM415_11400): tRNA 2-thiouridine(34) synthase MnmA [K00566; EC 2.8.1.13]
GM415_01485: molybdenum cofactor biosynthesis protein [K03635; EC 2.8.1.12]
moaA (GM415_01490): GTP 3',8-cyclase MoaA [K03639; EC 4.1.99.22]
GM415_12820: MoaD/ThiS family protein [K03636]
GM415_08835: hypothetical protein [K21029; EC 2.7.7.80]
GM415_12815: HesA/MoeB/ThiF family protein [K21029; EC 2.7.7.80]
GM415_10845: sulfurtransferase [K21147; EC 2.7.7.80, 2.7.7.-, 2.8.1.11, 2.8.1.-]
moaC (GM415_13075): cyclic pyranopterin monophosphate synthase MoaC [K03637; EC 4.6.1.17]
thiS (GM415_11355): sulfur carrier protein ThiS [K03154]
thiF (GM415_11370): sulfur carrier protein ThiS adenylyltransferase ThiF [K03148; EC 2.7.7.73]
